A0A8I6A2B3
Organism: Rattus norvegicus (translated from human by orthology)
Identifier: A0A8I6A2B3

Regulation collected from pathway and interaction resources:
- E2f4 regulates transcription of A0A8I6A2B3 [HTRIdb; PMID 17531812]